Pyridoxine 5'-phosphate biosynthesis in Flagellimonas hadalis

Class: Cofactor biosynthesis. Proteins placed by automatic annotation (unreviewed entries).

Sub-pathway: pyridoxine 5'-phosphate from D-erythrose 4-phosphate
Step 3 of 5: phosphoserine transaminase (EC 2.6.1.52). Genes: serC (FOT42_001535, A0A5N5IY49)
  O-phospho-L-serine + 2-oxoglutarate = 3-phosphooxypyruvate + L-glutamate [RHEA:14329]
  4-(phosphooxy)-L-threonine + 2-oxoglutarate = (R)-3-hydroxy-2-oxo-4-phosphooxybutanoate + L-glutamate [RHEA:16573]
Step 5 of 5: pyridoxine 5'-phosphate synthase (EC 2.6.99.2). Genes: pdxJ (FOT42_006770, A0A5N5ITW1)
  3-amino-2-oxopropyl phosphate + 1-deoxy-D-xylulose 5-phosphate = pyridoxine 5'-phosphate + phosphate + 2 H2O + H(+) [RHEA:15265]
